7,8-dihydroneopterin triphosphate biosynthesis in Rhinocladiella mackenziei CBS 650.93

Class: Cofactor biosynthesis. Proteins placed by automatic annotation (unreviewed entries).

Other members. Genes: Z518_00754 (A0A0D2HG79)
